Selenocompound metabolism - Ehrlichia ruminantium Welgevonden (France)
KEGG pathway erw00450
Organism: Ehrlichia ruminantium Welgevonden (France) (Prokaryotes > Bacteria > Alphaproteobacteria > Ehrlichia)
The steps and any description are KEGG's general ones. This genome's genes are matched to them by orthology.
Class: Metabolism > Metabolism of other amino acids

[Reactions]
  L-Selenomethionine => Selenomethionyl-tRNA(Met). ATP + L-Selenomethionine + tRNA(Met) <=> AMP + Diphosphate + Selenomethionyl-tRNA(Met) (R04773, EC 6.1.1.10). Catalysed by methionyl-tRNA synthetase: metG (ERWE_CDS_08150).
  Selenite => Hydrogen selenide. Hydrogen selenide + 3 NADP+ + 3 H2O <=> Selenite + 3 NADPH + 5 H+ (R03596, EC 1.8.1.9). Catalysed by thioredoxin reductase (NADPH): trxB (ERWE_CDS_03540), trxB2 (ERWE_CDS_04150).
  Methylselenic acid => Methaneselenol. 2 NADPH + 2 H+ + Methylselenic acid <=> 2 NADP+ + 2 H2O + Methaneselenol (R09372, EC 1.8.1.9). Catalysed by thioredoxin reductase (NADPH): trxB, trxB2.
